# Lipid metabolism > lipid degradation > phospholipase activities > phospholipase C activities > phospholipase C (nPLC)

Organism: Zoysia japonica ssp. nagirizaki
Source: MapMan bin assignment (PLAZA 5.0)

Genes assigned to this bin (4):
Zjn_sc00013.1.g09040.1.sm.mkhc, Zjn_sc00013.1.g10300.1.sm.mk, Zjn_sc00043.1.g01280.1.am.mk, Zjn_sc00080.1.g00480.1.am.mk

Identifier: 5.7.2.3.1
Parent bin: Lipid metabolism > lipid degradation > phospholipase activities > phospholipase C activities
